Pathway: Platinum drug resistance - Pan troglodytes (chimpanzee)
KEGG pathway ptr01524
Organism: Pan troglodytes (chimpanzee) (Eukaryotes > Animals > Mammals > Primates)
Genes are placed on KEGG's reference pathway by orthology. The organism may not use every step.
Class: Human Diseases > Drug resistance: antineoplastic

Platinum-based drugs cisplatin, carboplatin and oxaliplatin are widely used in the therapy of solid malignancies, including testicular, ovarian, head and neck, colorectal, bladder and lung cancers. The mechanism of action of Platinum-based drugs involves covalent binding to purine DNA bases, which primarily leads to cellular apoptosis. Their clinical success is, however, limited due to severe side effects and intrinsic or acquired resistance to the treatment. Platinum resistance could arise from decreased drug influx, increased drug efflux, intracellular detoxification by glutathione, etc., decreased binding (e.g., due to high intracellular pH), increased DNA repair, decreased mismatch repair, defective apoptosis, and altered oncogene expression.

[Interactions and regulation (reference wiring, genes placed by orthology)]
* CDKN2A inhibits MDM2.
* MDM2 inhibits TP53.
* TP53 induces expression of FAS, BAX, BAK1, PMAIP1 and BBC3 (this link is lost in the disease state).
* FASLG activates FAS.
* FAS activates FADD.
* FADD activates CASP8.
* CASP8 activates CASP3 and BID.
* CASP8 activates ATM and TP53 by phosphorylation.
* ATM activates TP53 by phosphorylation.
* ERBB2 activates PIK3CD group (PIK3CD, PIK3CA, PIK3CB, PIK3R2, PIK3R3, PIK3R1).
* ERBB2 indirectly activates MAPK3/MAPK1.
* PIK3CD group activates PDPK1/112205915 [PDPK1].
* PDPK1/112205915 [PDPK1] activates AKT3/AKT2/AKT1.
* AKT3/AKT2/AKT1 activates CDKN1A by phosphorylation.
* AKT3/AKT2/AKT1 inhibits BAD and CASP9 by phosphorylation.
* AKT3/AKT2/AKT1 indirectly activates BIRC3 group (BIRC3, BIRC2, XIAP, BIRC5).
* BIRC3 group inhibits CASP3 and CASP9.
* CASP9 activates CASP3.
* CDKN1A inhibits CASP3 and MAP3K5.
* BAD inhibits BCL2L1 and BCL2.
* BCL2 inhibits BAX and BAK1.
* BCL2L1 inhibits BAX and BAK1.
* MAPK3/MAPK1 inhibits BAD by phosphorylation.
* CYCS group (CYCS, 104002760 [CYC], 107967209 [CYC], 107967841 [CYC], 107970561 [CYC], 107972317 [CYC], 107973044 [CYC], 112204199 [CYC], 129135691 [CYC], 129137450 [CYC], 742456 [CYC]) binds APAF1.
* The complex of APAF1 + CYCS group activates CASP9.
* PMAIP1 inhibits BCL2L1 and BCL2.
* BBC3 inhibits BCL2L1 and BCL2.

[Genes]
* GSTA1 (100611543): glutathione S-transferase A1 isoform X2 [K00799; EC 2.5.1.18]
* 100611839: glutathione S-transferase A3-like [K00799; EC 2.5.1.18]
* 107966203: glutathione S-transferase theta-2B [K00799; EC 2.5.1.18]
* 107970767: glutathione S-transferase omega-1-like [K00799; EC 2.5.1.18]
* 107972616: uncharacterized protein LOC107972616 isoform X1 [K00799; EC 2.5.1.18]
* 112206707: glutathione S-transferase theta-4 [K00799; EC 2.5.1.18]
* 112206709: glutathione S-transferase theta-4-like isoform X1 [K00799; EC 2.5.1.18]
* GSTO1 (450719): glutathione S-transferase omega-1 [K00799; EC 2.5.1.18]
* GSTO2 (450720): glutathione S-transferase omega-2 [K00799; EC 2.5.1.18]
* GSTM4 (457094): glutathione S-transferase Mu 4 isoform X6 [K00799; EC 2.5.1.18]
* GSTM3 (457128): glutathione S-transferase Mu 3 [K00799; EC 2.5.1.18]
* MGST3 (457477): microsomal glutathione S-transferase 3 [K00799; EC 2.5.1.18]
* GSTT2B (458962): glutathione S-transferase theta-2 [K00799; EC 2.5.1.18]
* GSTA2 (462769): glutathione S-transferase A2 [K00799; EC 2.5.1.18]
* GSTA3 (462770): glutathione S-transferase A3 isoform X1 [K00799; EC 2.5.1.18]
* GSTA4 (462771): glutathione S-transferase A4 [K00799; EC 2.5.1.18]
* 470264: glutathione S-transferase theta-1 isoform X2 [K00799; EC 2.5.1.18]
* 472094: glutathione S-transferase Mu 2-like [K00799; EC 2.5.1.18]
* MGST2 (737085): microsomal glutathione S-transferase 2 isoform X1 [K00799; EC 2.5.1.18]
* MGST1 (740580): microsomal glutathione S-transferase 1 [K00799; EC 2.5.1.18]
* GSTA5 (741887): glutathione S-transferase A5 [K00799; EC 2.5.1.18]
* GSTM2 (744182): glutathione S-transferase Mu 2 [K00799; EC 2.5.1.18]
* GSTM5 (745685): glutathione S-transferase Mu 5 isoform X1 [K00799; EC 2.5.1.18]
* GSTM1 (745723): glutathione S-transferase Mu 1 [K00799; EC 2.5.1.18]
* 748759: glutathione S-transferase theta-4-like isoform X1 [K00799; EC 2.5.1.18]
* PIK3CD (457922): phosphatidylinositol 4,5-bisphosphate 3-kinase catalytic subunit delta isoform isoform X1 [K00922; EC 2.7.1.153]
* PIK3CA (460858): phosphatidylinositol 4,5-bisphosphate 3-kinase catalytic subunit alpha isoform [K00922; EC 2.7.1.153]
* PIK3CB (471079): phosphatidylinositol 4,5-bisphosphate 3-kinase catalytic subunit beta isoform isoform X1 [K00922; EC 2.7.1.153]
* APAF1 (452153): apoptotic protease-activating factor 1 isoform X2 [K02084]
* BAD (100615623): bcl2-associated agonist of cell death [K02158]
* BAX (747093): apoptosis regulator BAX isoform X1 [K02159]
* BCL2 (738409): apoptosis regulator Bcl-2 isoform X1 [K02161]
* CASP3 (461669): caspase-3 [K02187; EC 3.4.22.56]
* REV3L (462942): DNA polymerase zeta catalytic subunit isoform X2 [K02350; EC 2.7.7.7]
* FADD (451389): FAS-associated death domain protein [K02373]
* PIK3R2 (455855): phosphatidylinositol 3-kinase regulatory subunit beta [K02649]
* PIK3R3 (456565): phosphatidylinositol 3-kinase regulatory subunit gamma isoform X2 [K02649]
* PIK3R1 (461836): phosphatidylinositol 3-kinase regulatory subunit alpha isoform X2 [K02649]
* TOP2A (454651): DNA topoisomerase 2-alpha isoform X1 [K03164; EC 5.6.2.2]
* TOP2B (460232): DNA topoisomerase 2-beta isoform X1 [K03164; EC 5.6.2.2]
* POLH (462720): DNA polymerase eta isoform X2 [K03509; EC 2.7.7.7]
* MAPK3 (454037): mitogen-activated protein kinase 3 isoform X1 [K04371; EC 2.7.11.24]
* MAPK1 (458680): mitogen-activated protein kinase 1 [K04371; EC 2.7.11.24]
* FASLG (469584): tumor necrosis factor ligand superfamily member 6 [K04389]
* FAS (738331): tumor necrosis factor receptor superfamily member 6 isoform X1 [K04390]
* CASP8 (746477): caspase-8 isoform X1 [K04398; EC 3.4.22.61]
* CASP9 (456457): caspase-9 isoform X2 [K04399; EC 3.4.22.62]
* MAP3K5 (463023): mitogen-activated protein kinase kinase kinase 5 isoform X1 [K04426; EC 2.7.11.25]
* TP53 (455214): cellular tumor antigen p53 isoform X2 [K04451]
* AKT3 (100609583): RAC-gamma serine/threonine-protein kinase [K04456; EC 2.7.11.1]
* AKT2 (456035): RAC-beta serine/threonine-protein kinase isoform X4 [K04456; EC 2.7.11.1]
* AKT1 (740898): RAC-alpha serine/threonine-protein kinase isoform X1 [K04456; EC 2.7.11.1]
* BCL2L1 (458156): bcl-2-like protein 1 isoform X1 [K04570]
* XIAP (473765): E3 ubiquitin-protein ligase XIAP [K04725; EC 2.3.2.27]
* BID (458635): BH3-interacting domain death agonist isoform X2 [K04726]
* ATM (451530): serine-protein kinase ATM isoform X1 [K04728; EC 2.7.11.1]
* ERBB2 (454636): receptor tyrosine-protein kinase erbB-2 isoform X1 [K05083; EC 2.7.10.1]
* ABCC2 (104008275): canalicular multispecific organic anion transporter 1 isoform X1 [K05666]
* 112205915: LOW QUALITY PROTEIN: putative 3-phosphoinositide-dependent protein kinase 2 [K06276; EC 2.7.11.1]
* PDPK1 (467875): 3-phosphoinositide-dependent protein kinase 1 isoform X1 [K06276; EC 2.7.11.1]
* CDKN2A (465021): cyclin-dependent kinase inhibitor 2A [K06621]
* CDKN1A (104001067): cyclin-dependent kinase inhibitor 1 isoform X2 [K06625]
* MDM2 (742141): E3 ubiquitin-protein ligase Mdm2 isoform X1 [K06643; EC 2.3.2.27]
* BIRC5 (455276): baculoviral IAP repeat-containing protein 5 [K08731]
* MLH1 (747104): DNA mismatch repair protein Mlh1 isoform X1 [K08734]
* MSH2 (107973458): DNA mismatch repair protein Msh2 [K08735]
* MSH3 (735384): LOW QUALITY PROTEIN: DNA mismatch repair protein Msh3 [K08736]
* MSH6 (459218): DNA mismatch repair protein Msh6 isoform X1 [K08737]
* 104002760: cytochrome c [K08738]
* 107967209: cytochrome c-like [K08738]
* 107967841: cytochrome c-like [K08738]
* 107970561: cytochrome c [K08738]
* 107972317: cytochrome c-like [K08738]
* 107973044: cytochrome c-like isoform X1 [K08738]
* 112204199: cytochrome c-like [K08738]
* 129135691: cytochrome c [K08738]
* 129137450: cytochrome c [K08738]
* 742456: cytochrome c-like [K08738]
* CYCS (744779): cytochrome c [K08738]
* PMAIP1 (737247): phorbol-12-myristate-13-acetate-induced protein 1 isoform X1 [K10131]
* BBC3 (107969772): bcl-2-binding component 3 isoform X3 [K10132]
* BRCA1 (449497): breast cancer type 1 susceptibility protein homolog [K10605; EC 2.3.2.27]
* XPA (747191): DNA repair protein complementing XP-A cells isoform X1 [K10847]
* ERCC1 (450179): DNA excision repair protein ERCC-1 [K10849]
* BAK1 (462616): bcl-2 homologous antagonist/killer [K14021]
* SLC31A1 (464670): high affinity copper uptake protein 1 [K14686]
* BIRC3 (451507): baculoviral IAP repeat-containing protein 3 isoform X1 [K16060]
* BIRC2 (451508): baculoviral IAP repeat-containing protein 2 isoform X3 [K16060]
* ATP7A (100612635): copper-transporting ATPase 1 isoform X1 [K17686; EC 7.2.2.8]
* ATP7B (452734): copper-transporting ATPase 2 isoform X1 [K17686; EC 7.2.2.8]
* GSTP1 (745954): glutathione S-transferase P [K23790; EC 2.5.1.18]
